Lipoprotein biosynthesis (signal peptide cleavage) in Haematobacter genomosp. 1

Class: Protein modification. Proteins placed by automatic annotation (unreviewed entries).

Other members. Genes: lspA (CDV49_13065, A0A212A9J8), lspA (CDV49_11100, A0A212AB06)
